Organism: Pseudazoarcus pumilus. Proteins placed by automatic annotation (unreviewed entries).

Member: UDP-glucose 4-epimerase (EC 5.1.3.2). Genes: galE (C0099_03135, A0A2I6S474)
  UDP-alpha-D-glucose = UDP-alpha-D-galactose [RHEA:22168]

Pathway: galactose metabolism (carbohydrate metabolism) in Pseudazoarcus pumilus.
